A KEGG organism pathway
Organism: Enterococcus rotai (Prokaryotes > Bacteria > Bacilli > Enterococcus)
Derived from the reference map by orthology, which does not show that the pathway is active here.
Only part of this genome's gene assignments is listed here.

## Reactions
  N-Succinyl-2-L-amino-6-oxoheptanedioate <=> N-Succinyl-LL-2,6-diaminoheptanedioate. N-Succinyl-LL-2,6-diaminoheptanedioate + 2-Oxoglutarate <=> N-Succinyl-2-L-amino-6-oxoheptanedioate + L-Glutamate (R04475, EC 2.6.1.17). Catalysed by acetylornithine/N-succinyldiaminopimelate aminotransferase: argD (ATZ35_11905).

The pathway described above: Lysine biosynthesis - Enterococcus rotai
KEGG pathway erx00300
Class: Metabolism > Amino acid metabolism
